One subsystem of EMBL GEMs Erwinia oleae DAPP PG531, a genome-scale metabolic model of Erwinia oleae DAPP PG531: 224 reactions and 27 genes (part 1 of 2).
The model file names no subsystems; reactions are grouped by the subsystem or pathway that their identifiers have in BiGG, VMH, KEGG or MetaCyc, so a group may be only a fragment of its pathway.

- Dodecanoyl-ACP (n-C12:0ACP) + H+ + Phosphate → Acyl carrier protein + Dodecanoly-phosphate (n-C12:0) in the cytosol. Acyl-(acyl carrier protein):phosphate acyltransferase (C12:0), encoded by WP_004157115.1 and WP_034914083.1.
- Dodecanoly-phosphate (n-C12:0) + Glycerol 3-phosphate → 1-dodecanoyl-sn-glycerol 3-phosphate + H+ + Phosphate in the cytosol. Acyl-phosphate:glycerol-3-phosphate acyltransferase (C12:0), encoded by WP_072016819.1.
- 1-dodecanoyl-sn-glycerol 3-phosphate + Dodecanoyl-ACP (n-C12:0ACP) → Acyl carrier protein + 1,2-didodecanoyl-sn-glycerol 3-phosphate in the cytosol. 1-tetradecanoyl-sn-glycerol 3-phosphate O-acyltransferase (n-C12:0) (EC 2.3.1.51), encoded by WP_034917013.1 or WP_034945457.1.
- CTP + H+ + 1,2-didodecanoyl-sn-glycerol 3-phosphate → CDP-1,2-didodecanoylglycerol + Diphosphate in the cytosol. CDP-diacylglycerol synthetase (n-C12:0) (EC 2.7.7.41), encoded by WP_034912459.1.
- CDP-1,2-didodecanoylglycerol + H2O → CMP + 2 H+ + 1,2-didodecanoyl-sn-glycerol 3-phosphate in the cytosol. CDP-Diacylglycerol pyrophostatase (n-C12:0) (EC 3.6.1.26), encoded by WP_034943207.1.
- H2O + 1,2-didodecanoyl-sn-glycerol 3-phosphate → 1,2-Diacyl-sn-glycerol (didodecanoyl, n-C12:0) + Phosphate in the cytosol. Phosphatidate phosphatase (n-C12:0), encoded by WP_034949085.1.
- 1,2-Diacyl-sn-glycerol (didodecanoyl, n-C12:0) + ATP → ADP + H+ + 1,2-didodecanoyl-sn-glycerol 3-phosphate in the cytosol. Diacylglycerol kinase (n-C12:0), encoded by WP_034946056.1.
- CDP-1,2-didodecanoylglycerol + Glycerol 3-phosphate → CMP + H+ + Phosphatidylglycerophosphate (didodecanoyl, n-C12:0) in the cytosol. Phosphatidylglycerol synthase (n-C12:0) (EC 2.7.8.5), encoded by WP_034913951.1.
- H2O + Phosphatidylglycerophosphate (didodecanoyl, n-C12:0) → Phosphatidylglycerol (didodecanoyl, n-C12:0) + Phosphate in the cytosol. Phosphatidylglycerol phosphate phosphatase (n-C14:0) (EC 3.1.3.27), encoded by WP_034912755.1 or WP_034949085.1.
- CDP-1,2-didodecanoylglycerol + L-Serine → CMP + H+ + Phosphatidylserine (didodecanoyl, n-C12:0) in the cytosol. Phosphatidylserine syntase (n-C12:0) (EC 2.7.8.8), encoded by WP_034949996.1.
- H+ + Phosphatidylserine (didodecanoyl, n-C12:0) → CO2 + Phosphatidylethanolamine (didodecanoyl, n-C12:0) in the cytosol. Phosphatidylserine decarboxylase (n-C12:0) (EC 4.1.1.65), encoded by WP_034948329.1.
- Dodecanoly-phosphate (n-C12:0) + H2O → Dodecanoate (n-C12:0) + 2 H+ + Phosphate in the cytosol. Acylphosphatase (C12:0), encoded by WP_034913917.1.
- 2-Acyl-sn-glycero-3-phosphoethanolamine (n-C12:0) + ATP + Dodecanoate (n-C12:0) → AMP + Phosphatidylethanolamine (didodecanoyl, n-C12:0) + Diphosphate in the cytosol. 2-acyl-glycerophospho-ethanolamine acyltransferase (n-C12:0), encoded by WP_034946809.1.
- 2-Acyl-sn-glycero-3-phosphoglycerol (n-C12:0) + ATP + Dodecanoate (n-C12:0) → AMP + Phosphatidylglycerol (didodecanoyl, n-C12:0) + Diphosphate in the cytosol. 2-acyl-glycerophospho-glycerol acyltransferase (n-C12:0), encoded by WP_034946809.1.
- H+ + Myristoyl-ACP (n-C14:0ACP) + Phosphate → Acyl carrier protein + Tetradecanoyl-phosphate (n-C14:0) in the cytosol. Acyl-(acyl carrier protein):phosphate acyltransferase (C14:0), encoded by WP_004157115.1 and WP_034914083.1.
- Glycerol 3-phosphate + Tetradecanoyl-phosphate (n-C14:0) → 1-tetradecanoyl-sn-glycerol 3-phosphate + H+ + Phosphate in the cytosol. Acyl-phosphate:glycerol-3-phosphate acyltransferase (C14:0), encoded by WP_072016819.1.
- 1-tetradecanoyl-sn-glycerol 3-phosphate + Myristoyl-ACP (n-C14:0ACP) → Acyl carrier protein + 1,2-ditetradecanoyl-sn-glycerol 3-phosphate in the cytosol. 1-tetradecanoyl-sn-glycerol 3-phosphate O-acyltransferase (n-C14:0) (EC 2.3.1.51), encoded by WP_034917013.1 or WP_034945457.1.
- CTP + H+ + 1,2-ditetradecanoyl-sn-glycerol 3-phosphate → CDP-1,2-ditetradecanoylglycerol + Diphosphate in the cytosol. CDP-diacylglycerol synthetase (n-C14:0) (EC 2.7.7.41), encoded by WP_034912459.1.
- CDP-1,2-ditetradecanoylglycerol + H2O → CMP + 2 H+ + 1,2-ditetradecanoyl-sn-glycerol 3-phosphate in the cytosol. CDP-Diacylglycerol pyrophostatase (n-C14:0) (EC 3.6.1.26), encoded by WP_034943207.1.
- H2O + 1,2-ditetradecanoyl-sn-glycerol 3-phosphate → 1,2-Diacyl-sn-glycerol (ditetradecanoyl, n-C14:0) + Phosphate in the cytosol. Phosphatidate phosphatase (n-C14:0), encoded by WP_034949085.1.
- 1,2-Diacyl-sn-glycerol (ditetradecanoyl, n-C14:0) + ATP → ADP + H+ + 1,2-ditetradecanoyl-sn-glycerol 3-phosphate in the cytosol. Diacylglycerol kinase (n-C14:0), encoded by WP_034946056.1.
- CDP-1,2-ditetradecanoylglycerol + Glycerol 3-phosphate → CMP + H+ + Phosphatidylglycerophosphate (ditetradecanoyl, n-C14:0) in the cytosol. Phosphatidylglycerol synthase (n-C14:0), encoded by WP_034913951.1.
- H2O + Phosphatidylglycerophosphate (ditetradecanoyl, n-C14:0) → Phosphatidylglycerol (ditetradecanoyl, n-C14:0) + Phosphate in the cytosol. Phosphatidylglycerol phosphate phosphatase (n-C14:0), encoded by WP_034912755.1 or WP_034949085.1.
- CDP-1,2-ditetradecanoylglycerol + L-Serine → CMP + H+ + Phosphatidylserine (ditetradecanoyl, n-C14:0) in the cytosol. Phosphatidylserine syntase (n-C14:0), encoded by WP_034949996.1.
- H+ + Phosphatidylserine (ditetradecanoyl, n-C14:0) → CO2 + Phosphatidylethanolamine (ditetradecanoyl, n-C14:0) in the cytosol. Phosphatidylserine decarboxylase (n-C14:0), encoded by WP_034948329.1.
- H2O + Tetradecanoyl-phosphate (n-C14:0) → 2 H+ + Phosphate + Tetradecanoate (n-C14:0) in the cytosol. Acylphosphatase (C14:0), encoded by WP_034913917.1.
- 2-Acyl-sn-glycero-3-phosphoethanolamine (n-C14:0) + ATP + Tetradecanoate (n-C14:0) → AMP + Phosphatidylethanolamine (ditetradecanoyl, n-C14:0) + Diphosphate in the cytosol. 2-acyl-glycerophospho-ethanolamine acyltransferase (n-C14:0), encoded by WP_034946809.1.
- 2-Acyl-sn-glycero-3-phosphoglycerol (n-C14:0) + ATP + Tetradecanoate (n-C14:0) → AMP + Phosphatidylglycerol (ditetradecanoyl, n-C14:0) + Diphosphate in the cytosol. 2-acyl-glycerophospho-glycerol acyltransferase (n-C14:0), encoded by WP_034946809.1.
- H+ + Phosphate + Cis-tetradec-7-enoyl-[acyl-carrier protein] (n-C14:1) → Acyl carrier protein + Tetradecanoyl-phosphate (n-C14:1) in the cytosol. Acyl-(acyl carrier protein):phosphate acyltransferase (C14:1), encoded by WP_004157115.1 and WP_034914083.1.
- Glycerol 3-phosphate + Tetradecanoyl-phosphate (n-C14:1) → 1-tetradec-7-enoyl-sn-glycerol 3-phosphate + H+ + Phosphate in the cytosol. Acyl-phosphate:glycerol-3-phosphate acyltransferase (C14:1), encoded by WP_072016819.1.
- 1-tetradec-7-enoyl-sn-glycerol 3-phosphate + Cis-tetradec-7-enoyl-[acyl-carrier protein] (n-C14:1) → Acyl carrier protein + 1,2-ditetradec-7-enoyl-sn-glycerol 3-phosphate in the cytosol. 1-tetradec-7-enoyl-sn-glycerol 3-phosphate O-acyltransferase (n-C14:1) (EC 2.3.1.51), encoded by WP_034917013.1 or WP_034945457.1.
- CTP + H+ + 1,2-ditetradec-7-enoyl-sn-glycerol 3-phosphate → CDP-1,2-ditetradec-7-enoylglycerol + Diphosphate in the cytosol. CDP-diacylglycerol synthetase (n-C14:1) (EC 2.7.7.41), encoded by WP_034912459.1.
- CDP-1,2-ditetradec-7-enoylglycerol + H2O → CMP + 2 H+ + 1,2-ditetradec-7-enoyl-sn-glycerol 3-phosphate in the cytosol. CDP-Diacylglycerol pyrophostatase (n-C14:1) (EC 3.6.1.26), encoded by WP_034943207.1.
- H2O + 1,2-ditetradec-7-enoyl-sn-glycerol 3-phosphate → 1,2-Diacyl-sn-glycerol (ditetradec-7-enoyl, n-C14:1) + Phosphate in the cytosol. Phosphatidate phosphatase (n-C14:1), encoded by WP_034949085.1.
- 1,2-Diacyl-sn-glycerol (ditetradec-7-enoyl, n-C14:1) + ATP → ADP + H+ + 1,2-ditetradec-7-enoyl-sn-glycerol 3-phosphate in the cytosol. Diacylglycerol kinase (n-C14:1), encoded by WP_034946056.1.
- CDP-1,2-ditetradec-7-enoylglycerol + Glycerol 3-phosphate → CMP + H+ + Phosphatidylglycerophosphate (ditetradec-7-enoyl, n-C14:1) in the cytosol. Phosphatidylglycerol synthase (n-C14:1), encoded by WP_034913951.1.
- H2O + Phosphatidylglycerophosphate (ditetradec-7-enoyl, n-C14:1) → Phosphatidylglycerol (ditetradec-7-enoyl, n-C14:1) + Phosphate in the cytosol. Phosphatidylglycerol phosphate phosphatase (n-C14:1), encoded by WP_034912755.1 or WP_034949085.1.
- CDP-1,2-ditetradec-7-enoylglycerol + L-Serine → CMP + H+ + Phosphatidylserine (ditetradec-7-enoyl, n-C14:1) in the cytosol. Phosphatidylserine syntase (n-C14:1), encoded by WP_034949996.1.
- H+ + Phosphatidylserine (ditetradec-7-enoyl, n-C14:1) → CO2 + Phosphatidylethanolamine (ditetradec-7-enoyl, n-C14:1) in the cytosol. Phosphatidylserine decarboxylase (n-C14:1), encoded by WP_034948329.1.
- H2O + Tetradecanoyl-phosphate (n-C14:1) → 2 H+ + Phosphate + Tetradecenoate (n-C14:1) in the cytosol. Acylphosphatase (C14:1), encoded by WP_034913917.1.
- 2-Acyl-sn-glycero-3-phosphoethanolamine (n-C14:1) + ATP + Tetradecenoate (n-C14:1) → AMP + Phosphatidylethanolamine (ditetradec-7-enoyl, n-C14:1) + Diphosphate in the cytosol. 2-acyl-glycerophospho-ethanolamine acyltransferase (n-C14:1), encoded by WP_034946809.1.
- 2-Acyl-sn-glycero-3-phosphoglycerol (n-C14:1) + ATP + Tetradecenoate (n-C14:1) → AMP + Phosphatidylglycerol (ditetradec-7-enoyl, n-C14:1) + Diphosphate in the cytosol. 2-acyl-glycerophospho-glycerol acyltransferase (n-C14:1), encoded by WP_034946809.1.
- H+ + Palmitoyl-ACP (n-C16:0ACP) + Phosphate → Acyl carrier protein + Hexadecanoyl-phosphate (n-C16:0) in the cytosol. Acyl-(acyl carrier protein):phosphate acyltransferase (C16:0), encoded by WP_004157115.1 and WP_034914083.1.
- Glycerol 3-phosphate + Hexadecanoyl-phosphate (n-C16:0) → 1-hexadecanoyl-sn-glycerol 3-phosphate + H+ + Phosphate in the cytosol. Acyl-phosphate:glycerol-3-phosphate acyltransferase (C16:0), encoded by WP_072016819.1.
- 1-hexadecanoyl-sn-glycerol 3-phosphate + Palmitoyl-ACP (n-C16:0ACP) → Acyl carrier protein + 1,2-dihexadecanoyl-sn-glycerol 3-phosphate in the cytosol. 1-hexadecanoyl-sn-glycerol 3-phosphate O-acyltransferase (n-C16:0) (EC 2.3.1.51), encoded by WP_034913975.1 or WP_034917013.1 or WP_034945457.1.
- CTP + H+ + 1,2-dihexadecanoyl-sn-glycerol 3-phosphate → CDP-1,2-dihexadecanoylglycerol + Diphosphate in the cytosol. CDP-diacylglycerol synthetase (n-C16:0) (EC 2.7.7.41), encoded by WP_034912459.1.
- CDP-1,2-dihexadecanoylglycerol + H2O → CMP + 2 H+ + 1,2-dihexadecanoyl-sn-glycerol 3-phosphate in the cytosol. CDP-Diacylglycerol pyrophostatase (n-C16:0) (EC 3.6.1.26), encoded by WP_034943207.1.
- H2O + 1,2-dihexadecanoyl-sn-glycerol 3-phosphate → 1,2-Diacyl-sn-glycerol (dihexadecanoyl, n-C16:0) + Phosphate in the cytosol. Phosphatidate phosphatase (n-C16:0) (EC 3.1.3.4), encoded by WP_034949085.1.
- 1,2-Diacyl-sn-glycerol (dihexadecanoyl, n-C16:0) + ATP → ADP + H+ + 1,2-dihexadecanoyl-sn-glycerol 3-phosphate in the cytosol. Diacylglycerol kinase (n-C16:0) (EC 2.7.1.107), encoded by WP_034946056.1.
- CDP-1,2-dihexadecanoylglycerol + Glycerol 3-phosphate → CMP + H+ + Phosphatidylglycerophosphate (dihexadecanoyl, n-C16:0) in the cytosol. Phosphatidylglycerol synthase (n-C16:0) (EC 2.7.8.5), encoded by WP_034913951.1.
- H2O + Phosphatidylglycerophosphate (dihexadecanoyl, n-C16:0) → Phosphatidylglycerol (dihexadecanoyl, n-C16:0) + Phosphate in the cytosol. Phosphatidylglycerol phosphate phosphatase (n-C16:0) (EC 3.1.3.27), encoded by WP_034912755.1 or WP_034949085.1.
- CDP-1,2-dihexadecanoylglycerol + L-Serine → CMP + H+ + Phosphatidylserine (dihexadecanoyl, n-C16:0) in the cytosol. Phosphatidylserine syntase (n-C16:0) (EC 2.7.8.8), encoded by WP_034949996.1.
- H+ + Phosphatidylserine (dihexadecanoyl, n-C16:0) → CO2 + Phosphatidylethanolamine (dihexadecanoyl, n-C16:0) in the cytosol. Phosphatidylserine decarboxylase (n-C16:0) (EC 4.1.1.65), encoded by WP_034948329.1.
- H2O + Hexadecanoyl-phosphate (n-C16:0) → 2 H+ + Hexadecanoate (n-C16:0) + Phosphate in the cytosol. Acylphosphatase (C16:0), encoded by WP_034913917.1.
- 2-Acyl-sn-glycero-3-phosphoethanolamine (n-C16:0) + ATP + Hexadecanoate (n-C16:0) → AMP + Phosphatidylethanolamine (dihexadecanoyl, n-C16:0) + Diphosphate in the cytosol. 2-acyl-glycerophospho-ethanolamine acyltransferase (n-C16:0) (EC 2.3.1.40), encoded by WP_034946809.1.
- 2-Acyl-sn-glycero-3-phosphoglycerol (n-C16:0) + ATP + Hexadecanoate (n-C16:0) → AMP + Phosphatidylglycerol (dihexadecanoyl, n-C16:0) + Diphosphate in the cytosol. 2-acyl-glycerophospho-glycerol acyltransferase (n-C16:0), encoded by WP_034946809.1.
- H+ + Cis-hexadec-9-enoyl-[acyl-carrier protein] (n-C16:1) + Phosphate → Acyl carrier protein + Hexadecanoyl-phosphate (n-C16:1) in the cytosol. Acyl-(acyl carrier protein):phosphate acyltransferase (C16:1), encoded by WP_004157115.1 and WP_034914083.1.
- Glycerol 3-phosphate + Hexadecanoyl-phosphate (n-C16:1) → 1-hexadec-9-enoyl-sn-glycerol 3-phosphate + H+ + Phosphate in the cytosol. Acyl-phosphate:glycerol-3-phosphate acyltransferase (C16:1), encoded by WP_072016819.1.
- 1-hexadec-9-enoyl-sn-glycerol 3-phosphate + Cis-hexadec-9-enoyl-[acyl-carrier protein] (n-C16:1) → Acyl carrier protein + 1,2-dihexadec-9-enoyl-sn-glycerol 3-phosphate in the cytosol. 1-hexadec-7-enoyl-sn-glycerol 3-phosphate O-acyltransferase (n-C16:1) (EC 2.3.1.51), encoded by WP_034917013.1 or WP_034945457.1.
- CTP + H+ + 1,2-dihexadec-9-enoyl-sn-glycerol 3-phosphate → CDP-1,2-dihexadec-9-enoylglycerol + Diphosphate in the cytosol. CDP-diacylglycerol synthetase (n-C16:1) (EC 2.7.7.41), encoded by WP_034912459.1.
- CDP-1,2-dihexadec-9-enoylglycerol + H2O → CMP + 2 H+ + 1,2-dihexadec-9-enoyl-sn-glycerol 3-phosphate in the cytosol. CDP-Diacylglycerol pyrophostatase (n-C16:1) (EC 3.6.1.26), encoded by WP_034943207.1.
- H2O + 1,2-dihexadec-9-enoyl-sn-glycerol 3-phosphate → 1,2-Diacyl-sn-glycerol (dihexadec-9-enoyl, n-C16:1) + Phosphate in the cytosol. Phosphatidate phosphatase (n-C16:1), encoded by WP_034949085.1.
- 1,2-Diacyl-sn-glycerol (dihexadec-9-enoyl, n-C16:1) + ATP → ADP + H+ + 1,2-dihexadec-9-enoyl-sn-glycerol 3-phosphate in the cytosol. Diacylglycerol kinase (n-C16:1), encoded by WP_034946056.1.
- CDP-1,2-dihexadec-9-enoylglycerol + Glycerol 3-phosphate → CMP + H+ + Phosphatidylglycerophosphate (dihexadec-9-enoyl, n-C16:1) in the cytosol. Phosphatidylglycerol synthase (n-C16:1) (EC 2.7.8.5), encoded by WP_034913951.1.
- H2O + Phosphatidylglycerophosphate (dihexadec-9-enoyl, n-C16:1) → Phosphatidylglycerol (dihexadec-9-enoyl, n-C16:1) + Phosphate in the cytosol. Phosphatidylglycerol phosphate phosphatase (n-C16:1) (EC 3.1.3.27), encoded by WP_034912755.1 or WP_034949085.1.
- CDP-1,2-dihexadec-9-enoylglycerol + L-Serine → CMP + H+ + Phosphatidylserine (dihexadec-9-enoyl, n-C16:1) in the cytosol. Phosphatidylserine syntase (n-C16:1) (EC 2.7.8.8), encoded by WP_034949996.1.
- H+ + Phosphatidylserine (dihexadec-9-enoyl, n-C16:1) → CO2 + Phosphatidylethanolamine (dihexadec-9enoyl, n-C16:1) in the cytosol. Phosphatidylserine decarboxylase (n-C16:1) (EC 4.1.1.65), encoded by WP_034948329.1.
- H2O + Hexadecanoyl-phosphate (n-C16:1) → 2 H+ + Hexadecenoate (n-C16:1) + Phosphate in the cytosol. Acylphosphatase (C16:1), encoded by WP_034913917.1.
- 2-Acyl-sn-glycero-3-phosphoethanolamine (n-C16:1) + ATP + Hexadecenoate (n-C16:1) → AMP + Phosphatidylethanolamine (dihexadec-9enoyl, n-C16:1) + Diphosphate in the cytosol. 2-acyl-glycerophospho-ethanolamine acyltransferase (n-C16:1), encoded by WP_034946809.1.
- 2-Acyl-sn-glycero-3-phosphoglycerol (n-C16:1) + ATP + Hexadecenoate (n-C16:1) → AMP + Phosphatidylglycerol (dihexadec-9-enoyl, n-C16:1) + Diphosphate in the cytosol. 2-acyl-glycerophospho-glycerol acyltransferase (n-C16:1), encoded by WP_034946809.1.
- H+ + Octadecanoyl-ACP (n-C18:0ACP) + Phosphate → Acyl carrier protein + Octadecanoyl-phosphate (n-C18:0) in the cytosol. Acyl-(acyl carrier protein):phosphate acyltransferase (C18:0), encoded by WP_004157115.1 and WP_034914083.1.
- Glycerol 3-phosphate + Octadecanoyl-phosphate (n-C18:0) → 1-octadecanoyl-sn-glycerol 3-phosphate + H+ + Phosphate in the cytosol. Acyl-phosphate:glycerol-3-phosphate acyltransferase (C18:0), encoded by WP_072016819.1.
- 1-octadecanoyl-sn-glycerol 3-phosphate + Octadecanoyl-ACP (n-C18:0ACP) → Acyl carrier protein + 1,2-dioctadecanoyl-sn-glycerol 3-phosphate in the cytosol. 1-octadecanoyl-sn-glycerol 3-phosphate O-acyltransferase (n-C18:0) (EC 2.3.1.51), encoded by WP_034917013.1 or WP_034945457.1.
- CTP + H+ + 1,2-dioctadecanoyl-sn-glycerol 3-phosphate → CDP-1,2-dioctadecanoylglycerol + Diphosphate in the cytosol. CDP-diacylglycerol synthetase (n-C18:0) (EC 2.7.7.41), encoded by WP_034912459.1.
- CDP-1,2-dioctadecanoylglycerol + H2O → CMP + 2 H+ + 1,2-dioctadecanoyl-sn-glycerol 3-phosphate in the cytosol. CDP-Diacylglycerol pyrophostatase (n-C18:0) (EC 3.6.1.26), encoded by WP_034943207.1.
- H2O + 1,2-dioctadecanoyl-sn-glycerol 3-phosphate → 1,2-Diacyl-sn-glycerol (dioctadecanoyl, n-C18:0) + Phosphate in the cytosol. Phosphatidate phosphatase (n-C18:0), encoded by WP_034949085.1.
- 1,2-Diacyl-sn-glycerol (dioctadecanoyl, n-C18:0) + ATP → ADP + H+ + 1,2-dioctadecanoyl-sn-glycerol 3-phosphate in the cytosol. Diacylglycerol kinase (n-C18:0), encoded by WP_034946056.1.
- CDP-1,2-dioctadecanoylglycerol + Glycerol 3-phosphate → CMP + H+ + Phosphatidylglycerophosphate (dioctadecanoyl, n-C18:0) in the cytosol. Phosphatidylglycerol synthase (n-C18:0) (EC 2.7.8.5), encoded by WP_034913951.1.
- H2O + Phosphatidylglycerophosphate (dioctadecanoyl, n-C18:0) → Phosphatidylglycerol (dioctadecanoyl, n-C18:0) + Phosphate in the cytosol. Phosphatidylglycerol phosphate phosphatase (n-C18:0) (EC 3.1.3.27), encoded by WP_034912755.1 or WP_034949085.1.
- CDP-1,2-dioctadecanoylglycerol + L-Serine → CMP + H+ + Phosphatidylserine (dioctadecanoyl, n-C18:0) in the cytosol. Phosphatidylserine syntase (n-C18:0) (EC 2.7.8.8), encoded by WP_034949996.1.
- H+ + Phosphatidylserine (dioctadecanoyl, n-C18:0) → CO2 + Phosphatidylethanolamine (dioctadecanoyl, n-C18:0) in the cytosol. Phosphatidylserine decarboxylase (n-C18:0) (EC 4.1.1.65), encoded by WP_034948329.1.
- H2O + Octadecanoyl-phosphate (n-C18:0) → 2 H+ + Octadecanoate (n-C18:0) + Phosphate in the cytosol. Acylphosphatase (C18:0), encoded by WP_034913917.1.
- 2-Acyl-sn-glycero-3-phosphoethanolamine (n-C18:0) + ATP + Octadecanoate (n-C18:0) → AMP + Phosphatidylethanolamine (dioctadecanoyl, n-C18:0) + Diphosphate in the cytosol. 2-acyl-glycerophospho-ethanolamine acyltransferase (n-C18:0) (EC 2.3.1.40), encoded by WP_034946809.1.
- 2-Acyl-sn-glycero-3-phosphoglycerol (n-C18:0) + ATP + Octadecanoate (n-C18:0) → AMP + Phosphatidylglycerol (dioctadecanoyl, n-C18:0) + Diphosphate in the cytosol. 2-acyl-glycerophospho-glycerol acyltransferase (n-C18:0), encoded by WP_034946809.1.
- H+ + Cis-octadec-11-enoyl-[acyl-carrier protein] (n-C18:1) + Phosphate → Acyl carrier protein + Octadecanoyl-phosphate (n-C18:1) in the cytosol. Acyl-(acyl carrier protein):phosphate acyltransferase (C18:1), encoded by WP_004157115.1 and WP_034914083.1.
- Glycerol 3-phosphate + Octadecanoyl-phosphate (n-C18:1) → 1-octadec-11-enoyl-sn-glycerol 3-phosphate + H+ + Phosphate in the cytosol. Acyl-phosphate:glycerol-3-phosphate acyltransferase (C18:1), encoded by WP_072016819.1.
- 1-octadec-11-enoyl-sn-glycerol 3-phosphate + Cis-octadec-11-enoyl-[acyl-carrier protein] (n-C18:1) → Acyl carrier protein + 1,2-dioctadec-11-enoyl-sn-glycerol 3-phosphate in the cytosol. 1-octadec-7-enoyl-sn-glycerol 3-phosphate O-acyltransferase (n-C18:1) (EC 2.3.1.51), encoded by WP_034917013.1 or WP_034945457.1.
- CTP + H+ + 1,2-dioctadec-11-enoyl-sn-glycerol 3-phosphate → CDP-1,2-dioctadec-11-enoylglycerol + Diphosphate in the cytosol. CDP-diacylglycerol synthetase (n-C18:1) (EC 2.7.7.41), encoded by WP_034912459.1.
- CDP-1,2-dioctadec-11-enoylglycerol + H2O → CMP + 2 H+ + 1,2-dioctadec-11-enoyl-sn-glycerol 3-phosphate in the cytosol. CDP-Diacylglycerol pyrophostatase (n-C18:1) (EC 3.6.1.26), encoded by WP_034943207.1.
- H2O + 1,2-dioctadec-11-enoyl-sn-glycerol 3-phosphate → 1,2-Diacyl-sn-glycerol (dioctadec-11-enoyl, n-C18:1) + Phosphate in the cytosol. Phosphatidate phosphatase (n-C18:1), encoded by WP_034949085.1.
- 1,2-Diacyl-sn-glycerol (dioctadec-11-enoyl, n-C18:1) + ATP → ADP + H+ + 1,2-dioctadec-11-enoyl-sn-glycerol 3-phosphate in the cytosol. Diacylglycerol kinase (n-C18:1), encoded by WP_034946056.1.
- CDP-1,2-dioctadec-11-enoylglycerol + Glycerol 3-phosphate → CMP + H+ + Phosphatidylglycerophosphate (dioctadec-11-enoyl, n-C18:1) in the cytosol. Phosphatidylglycerol synthase (n-C18:1) (EC 2.7.8.5), encoded by WP_034913951.1.
- H2O + Phosphatidylglycerophosphate (dioctadec-11-enoyl, n-C18:1) → Phosphatidylglycerol (dioctadec-11-enoyl, n-C18:1) + Phosphate in the cytosol. Phosphatidylglycerol phosphate phosphatase (n-C18:1) (EC 3.1.3.27), encoded by WP_034912755.1 or WP_034949085.1.
- CDP-1,2-dioctadec-11-enoylglycerol + L-Serine → CMP + H+ + Phosphatidylserine (dioctadec-11-enoyl, n-C18:1) in the cytosol. Phosphatidylserine syntase (n-C18:1) (EC 2.7.8.8), encoded by WP_034949996.1.
- H+ + Phosphatidylserine (dioctadec-11-enoyl, n-C18:1) → CO2 + Phosphatidylethanolamine (dioctadec-11-enoyl, n-C18:1) in the cytosol. Phosphatidylserine decarboxylase (n-C18:1) (EC 4.1.1.65), encoded by WP_034948329.1.
- H2O + Octadecanoyl-phosphate (n-C18:1) → 2 H+ + Octadecenoate (n-C18:1) + Phosphate in the cytosol. Acylphosphatase (C18:1), encoded by WP_034913917.1.
- 2-Acyl-sn-glycero-3-phosphoethanolamine (n-C18:1) + ATP + Octadecenoate (n-C18:1) → AMP + Phosphatidylethanolamine (dioctadec-11-enoyl, n-C18:1) + Diphosphate in the cytosol. 2-acyl-glycerophospho-ethanolamine acyltransferase (n-C18:1), encoded by WP_034946809.1.
- 2-Acyl-sn-glycero-3-phosphoglycerol (n-C18:1) + ATP + Octadecenoate (n-C18:1) → AMP + Phosphatidylglycerol (dioctadec-11-enoyl, n-C18:1) + Diphosphate in the cytosol. 2-acyl-glycerophospho-glycerol acyltransferase (n-C18:1), encoded by WP_034946809.1.
- Acetol + H+ + Nicotinamide adenine dinucleotide - reduced → (R)-Propane-1,2-diol + Nicotinamide adenine dinucleotide in the cytosol. Aldose reductase (acetol), encoded by WP_034949837.1.
- Dihydroxyacetone phosphate + H+ + Nicotinamide adenine dinucleotide phosphate - reduced → Glycerol 3-phosphate + Nicotinamide adenine dinucleotide phosphate in the cytosol. Glycerol-3-phosphate dehydrogenase (NADP) (EC 1.1.1.94), encoded by WP_034943199.1.
- Dodecanoyl-ACP (n-C12:0ACP) + Glycerol 3-phosphate → 1-dodecanoyl-sn-glycerol 3-phosphate + Acyl carrier protein in the cytosol. Glycerol-3-phosphate acyltransferase (C12:0) (EC 2.3.1.15), encoded by WP_034911440.1 or (WP_004157115.1 and WP_034911440.1).
- Glycerol 3-phosphate + Myristoyl-ACP (n-C14:0ACP) → 1-tetradecanoyl-sn-glycerol 3-phosphate + Acyl carrier protein in the cytosol. Glycerol-3-phosphate acyltransferase (C14:0) (EC 2.3.1.15), encoded by WP_034911440.1 or (WP_004157115.1 and WP_034911440.1).
- Glycerol 3-phosphate + Cis-tetradec-7-enoyl-[acyl-carrier protein] (n-C14:1) → 1-tetradec-7-enoyl-sn-glycerol 3-phosphate + Acyl carrier protein in the cytosol. Glycerol-3-phosphate acyltransferase (C14:1) (EC 2.3.1.15), encoded by WP_034911440.1 or (WP_004157115.1 and WP_034911440.1).
- Glycerol 3-phosphate + Palmitoyl-ACP (n-C16:0ACP) → 1-hexadecanoyl-sn-glycerol 3-phosphate + Acyl carrier protein in the cytosol. Glycerol-3-phosphate acyltransferase (C16:0) (EC 2.3.1.15), encoded by WP_034911440.1 or (WP_004157115.1 and WP_034911440.1).
- Glycerol 3-phosphate + Cis-hexadec-9-enoyl-[acyl-carrier protein] (n-C16:1) → 1-hexadec-9-enoyl-sn-glycerol 3-phosphate + Acyl carrier protein in the cytosol. Glycerol-3-phosphate acyltransferase (C16:1) (EC 2.3.1.15), encoded by WP_034911440.1 or (WP_004157115.1 and WP_034911440.1).
- Glycerol 3-phosphate + Octadecanoyl-ACP (n-C18:0ACP) → 1-octadecanoyl-sn-glycerol 3-phosphate + Acyl carrier protein in the cytosol. Glycerol-3-phosphate acyltransferase (C18:0) (EC 2.3.1.15), encoded by WP_034911440.1 or (WP_004157115.1 and WP_034911440.1).
- Glycerol 3-phosphate + Cis-octadec-11-enoyl-[acyl-carrier protein] (n-C18:1) → 1-octadec-11-enoyl-sn-glycerol 3-phosphate + Acyl carrier protein in the cytosol. Glycerol-3-phosphate acyltransferase (C18:1) (EC 2.3.1.15), encoded by WP_034911440.1 or (WP_004157115.1 and WP_034911440.1).
- Sn-Glycero-3-phosphocholine + H2O → Choline + Glycerol 3-phosphate + H+ in the cytosol. Glycerophosphodiester phosphodiesterase (Glycerophosphocholine) (EC 3.1.4.46), encoded by WP_034949454.1 or WP_034950964.1.
- Sn-Glycero-3-phosphocholine + H2O → Choline + Glycerol 3-phosphate + H+ in the periplasm. Glycerophosphodiester phosphodiesterase (Glycerophosphocholine) (EC 3.1.4.46), encoded by WP_034949454.1.
- Glycerophosphoserine + H2O → Glycerol 3-phosphate + H+ + L-Serine in the cytosol. Glycerophosphodiester phosphodiesterase (Glycerophosphoserine) (EC 3.1.4.46), encoded by WP_034949454.1 or WP_034950964.1.
- Glycerophosphoserine + H2O → Glycerol 3-phosphate + H+ + L-Serine in the periplasm. Glycerophosphodiester phosphodiesterase (Glycerophosphoserine) (EC 3.1.4.46), encoded by WP_034949454.1.
- Sn-Glycero-3-phospho-1-inositol + H2O → Glycerol 3-phosphate + H+ + Myo-Inositol in the cytosol. Glycerophosphodiester phosphodiesterase (Glycerophosphoinositol) (EC 3.1.4.44), encoded by WP_034949454.1 or WP_034950964.1.
- Sn-Glycero-3-phospho-1-inositol + H2O → Glycerol 3-phosphate + H+ + Myo-Inositol in the periplasm. Glycerophosphodiester phosphodiesterase (Glycerophosphoinositol) (EC 3.1.4.44), encoded by WP_034949454.1.
- 2-dodecanoyl-sn-glycerol 3-phosphate + H2O → Dodecanoate (n-C12:0) + Glycerol 3-phosphate + 2 H+ in the cytosol. Lysophospholipase L2 (2-acylglycerophosphotidate, n-C12:0) (EC 3.1.1.5), encoded by WP_034949456.1.
- 2-tetradecanoyl-sn-glycerol 3-phosphate + H2O → Glycerol 3-phosphate + 2 H+ + Tetradecanoate (n-C14:0) in the cytosol. Lysophospholipase L2 (2-acylglycerophosphotidate, n-C14:0) (EC 3.1.1.5), encoded by WP_034949456.1.
- 2-tetradec-7-enoyl-sn-glycerol 3-phosphate + H2O → Glycerol 3-phosphate + 2 H+ + Tetradecenoate (n-C14:1) in the cytosol. Lysophospholipase L2 (2-acylglycerophosphotidate, n-C14:1) (EC 3.1.1.5), encoded by WP_034949456.1.

Subsystem: Glycerophospholipid metabolism